Organism: Hordeum vulgare
Source: MapMan bin assignment (PLAZA 5.0)

Genes assigned to this bin (1):
- Horvu_MOREX_2H01G103200

MapMan bin: External stimuli response > symbiont > arbuscule branching > GRAS transcription factor (RAM1)
Identifier: 26.10.2.1
Parent bin: External stimuli response > symbiont > arbuscule branching
